MapMan bin: Carbohydrate metabolism > gluconeogenesis
Species: Lotus japonicus
Database: MapMan bin assignment (MapMan store resource 543)
Identifier: 3.10
Parent bin: Carbohydrate metabolism
Child terms with annotated genes: Carbohydrate metabolism > gluconeogenesis > phosphoenolpyruvate carboxykinase (2); Carbohydrate metabolism > gluconeogenesis > pyruvate orthophosphate dikinase activity (2); Carbohydrate metabolism > gluconeogenesis > cytosolic fructose-1,6-bisphosphatase (3)

Carbohydrate metabolism > gluconeogenesis > phosphoenolpyruvate carboxykinase (2):
lotjagi1g1v0413800, lotjagi2g1v0331800

Carbohydrate metabolism > gluconeogenesis > pyruvate orthophosphate dikinase activity (2):
lotjagi4g1v0348600, lotjagi5g1v0318200

Carbohydrate metabolism > gluconeogenesis > cytosolic fructose-1,6-bisphosphatase (3):
- lotjagi5g1v0291200
- lotjagi2g1v0132900
- lotjagi6g1v0356500
